Organism: Gelatoporia subvermispora B. Proteins placed by automatic annotation (unreviewed entries).

Other members. Genes: CERSUDRAFT_83946 (M2QXS2)

Pathway: purine nucleoside salvage (purine metabolism) in Gelatoporia subvermispora B.
